# Glycolysis / Gluconeogenesis - Cygnus atratus (black swan)
KEGG pathway cata00010
Organism: Cygnus atratus (black swan) (Eukaryotes > Animals > Birds > Anseriformes)
Projected from a reference pathway through KEGG orthologs, so not all of it need apply to this organism.
Class: Metabolism > Carbohydrate metabolism

Glycolysis (Embden-Meyerhof pathway), glucose => pyruvate (module M00001, complete in this genome)
1. alpha-D-Glucose => alpha-D-Glucose 6-phosphate. ATP + alpha-D-Glucose <=> ADP + alpha-D-Glucose 6-phosphate (R01786, EC 2.7.1.1, 2.7.1.2). Catalysed by hexokinase: 118243824, 118246683, HK3 (118254417), 118259365; glucokinase: GCK (118260953). Alternatively: alpha-D-Glucose + ADP <=> alpha-D-Glucose 6-phosphate + AMP (R09085, EC 2.7.1.147). Catalysed by ADP-dependent glucokinase: ADPGK (118258098).
2. alpha-D-Glucose 6-phosphate <=> D-Fructose 6-phosphate (R13199, EC 5.3.1.9). Catalysed by glucose-6-phosphate isomerase: GPI (118246279).
3. D-Fructose 6-phosphate => D-Fructose 1,6-bisphosphate. ATP + D-Fructose 6-phosphate <=> ADP + D-Fructose 1,6-bisphosphate (R00756, EC 2.7.1.11). Catalysed by 6-phosphofructokinase 1: PFKL (118246914), PFKP (118256898).
4. D-Fructose 1,6-bisphosphate <=> Glycerone phosphate + D-Glyceraldehyde 3-phosphate (R01068, EC 4.1.2.13). Catalysed by fructose-bisphosphate aldolase, class I: ALDOC (118255105), ALDOB (118257002), ALDOA (118261612).
5. Glycerone phosphate <=> D-Glyceraldehyde 3-phosphate. D-Glyceraldehyde 3-phosphate <=> Glycerone phosphate (R01015, EC 5.3.1.1). Catalysed by triosephosphate isomerase (TIM): TPI1 (118247552).
6. D-Glyceraldehyde 3-phosphate <=> 3-Phospho-D-glyceroyl phosphate. D-Glyceraldehyde 3-phosphate + Orthophosphate + NAD+ <=> 3-Phospho-D-glyceroyl phosphate + NADH + H+ (R01061, EC 1.2.1.12). Catalysed by glyceraldehyde 3-phosphate dehydrogenase (phosphorylating): GAPDH (118260957); glyceraldehyde-3-phosphate dehydrogenase (phosphorylating), spermatogenic: 118261631.
7. 3-Phospho-D-glyceroyl phosphate <=> 3-Phospho-D-glycerate. ATP + 3-Phospho-D-glycerate <=> ADP + 3-Phospho-D-glyceroyl phosphate (R01512, EC 2.7.2.3). Catalysed by phosphoglycerate kinase: PGK1 (118245297).
8. 3-Phospho-D-glycerate <=> 2-Phospho-D-glycerate. 2-Phospho-D-glycerate <=> 3-Phospho-D-glycerate (R01518, EC 5.4.2.11). Catalysed by 2,3-bisphosphoglycerate-dependent phosphoglycerate mutase: PGAM1 (118247145); bisphosphoglycerate/phosphoglycerate mutase: BPGM (118250121).
9. 2-Phospho-D-glycerate <=> Phosphoenolpyruvate. 2-Phospho-D-glycerate <=> Phosphoenolpyruvate + H2O (R00658, EC 4.2.1.11). Catalysed by enolase 1/2/3: ENO2 (118247620), ENO1 (118253251); enolase 4: ENO4 (118248518).
10. Phosphoenolpyruvate => Pyruvate. ATP + Pyruvate <=> ADP + Phosphoenolpyruvate (R00200, EC 2.7.1.40). Catalysed by pyruvate kinase: PKM (118258101).

Gluconeogenesis, oxaloacetate => fructose-6P (module M00003, complete in this genome)
1. Oxaloacetate => Phosphoenolpyruvate. GTP + Oxaloacetate <=> GDP + Phosphoenolpyruvate + CO2 (R00431, EC 4.1.1.32). Catalysed by phosphoenolpyruvate carboxykinase (GTP): PCK1 (118248825). Alternatively: ITP + Oxaloacetate <=> IDP + Phosphoenolpyruvate + CO2 (R00726, EC 4.1.1.32). Catalysed by phosphoenolpyruvate carboxykinase (GTP): PCK1.
2. Phosphoenolpyruvate <=> 2-Phospho-D-glycerate. Reaction R00658 (ENO2, ENO1, ENO4), as in step 9 of module M00001.
3. 2-Phospho-D-glycerate <=> 3-Phospho-D-glycerate. Reaction R01518 (PGAM1, BPGM), as in step 8 of module M00001.
4. 3-Phospho-D-glycerate <=> 3-Phospho-D-glyceroyl phosphate. Reaction R01512 (PGK1), as in step 7 of module M00001.
5. 3-Phospho-D-glyceroyl phosphate <=> D-Glyceraldehyde 3-phosphate. Reaction R01061 (GAPDH, 118261631), as in step 6 of module M00001.
6. D-Glyceraldehyde 3-phosphate <=> Glycerone phosphate. Reaction R01015 (TPI1), as in step 5 of module M00001.
7. Glycerone phosphate + D-Glyceraldehyde 3-phosphate <=> D-Fructose 1,6-bisphosphate. Reaction R01068 (ALDOC, ALDOB, ALDOA), as in step 4 of module M00001.
8. D-Fructose 1,6-bisphosphate => D-Fructose 6-phosphate. D-Fructose 1,6-bisphosphate + H2O <=> D-Fructose 6-phosphate + Orthophosphate (R00762, EC 3.1.3.11). Catalysed by fructose-1,6-bisphosphatase I: 118257379, 118257380.

Pyruvate oxidation, pyruvate => acetyl-CoA (module M00307, complete in this genome)
1. Pyruvate + Thiamin diphosphate => 2-(alpha-Hydroxyethyl)thiamine diphosphate. Pyruvate + Thiamin diphosphate <=> 2-(alpha-Hydroxyethyl)thiamine diphosphate + CO2 (R00014, EC 1.2.4.1). Catalysed by pyruvate dehydrogenase E1 component subunit alpha: PDHA1 (118245700); pyruvate dehydrogenase E1 component subunit beta: PDHB (118248177).
2. 2-(alpha-Hydroxyethyl)thiamine diphosphate + Enzyme N6-(lipoyl)lysine <=> [Dihydrolipoyllysine-residue acetyltransferase] S-acetyldihydrolipoyllysine + Thiamin diphosphate (R03270, EC 1.2.4.1). Catalysed by pyruvate dehydrogenase E1 component subunit alpha: PDHA1; pyruvate dehydrogenase E1 component subunit beta: PDHB.
3. [Dihydrolipoyllysine-residue acetyltransferase] S-acetyldihydrolipoyllysine <=> Acetyl-CoA + Enzyme N6-(dihydrolipoyl)lysine. Acetyl-CoA + Enzyme N6-(dihydrolipoyl)lysine <=> CoA + [Dihydrolipoyllysine-residue acetyltransferase] S-acetyldihydrolipoyllysine (R02569, EC 2.3.1.12). Catalysed by pyruvate dehydrogenase E2 component (dihydrolipoyllysine-residue acetyltransferase): DLAT (118252391).
* Alternative to steps 1-3: Pyruvate => Acetyl-CoA. Pyruvate + CoA + NAD+ <=> Acetyl-CoA + CO2 + NADH + H+ (R00209, EC 1.2.1.104). Catalysed by pyruvate dehydrogenase E1 component subunit alpha: PDHA1; pyruvate dehydrogenase E1 component subunit beta: PDHB; dihydrolipoyl dehydrogenase: DLD (118249420); pyruvate dehydrogenase E2 component (dihydrolipoyllysine-residue acetyltransferase): DLAT.
4. Enzyme N6-(dihydrolipoyl)lysine <=> Enzyme N6-(lipoyl)lysine. Enzyme N6-(dihydrolipoyl)lysine + NAD+ <=> Enzyme N6-(lipoyl)lysine + NADH + H+ (R07618, EC 1.8.1.4). Catalysed by dihydrolipoyl dehydrogenase: DLD.

Further reactions
* alpha-D-Glucose <=> beta-D-Glucose (R01602, EC 5.1.3.3). Catalysed by aldose 1-epimerase: GALM (118251087).
* beta-D-Glucose => beta-D-Glucose 6-phosphate. ATP + beta-D-Glucose <=> ADP + beta-D-Glucose 6-phosphate (R01600, EC 2.7.1.1, 2.7.1.2). Catalysed by hexokinase: 118243824, 118246683, HK3, 118259365; glucokinase: GCK.
* beta-D-Glucose <=> beta-D-Glucose 6-phosphate. beta-D-Glucose + ADP <=> beta-D-Glucose 6-phosphate + AMP (R09086, EC 2.7.1.147). Catalysed by ADP-dependent glucokinase: ADPGK.
* alpha-D-Glucose 6-phosphate => alpha-D-Glucose. alpha-D-Glucose 6-phosphate + H2O <=> alpha-D-Glucose + Orthophosphate (R01788, EC 3.1.3.9). Catalysed by glucose-6-phosphatase: G6PC1 (118259113), G6PC2 (118261712).
* alpha-D-Glucose 6-phosphate <=> beta-D-Glucose 6-phosphate (R02739, EC 5.3.1.9). Catalysed by glucose-6-phosphate isomerase: GPI.
* alpha-D-Glucose 6-phosphate <=> beta-D-Fructose 6-phosphate (R02740, EC 5.3.1.9). Catalysed by glucose-6-phosphate isomerase: GPI.
* 3-Phospho-D-glyceroyl phosphate <=> 2,3-Bisphospho-D-glycerate (R01662, EC 5.4.2.4). Catalysed by bisphosphoglycerate/phosphoglycerate mutase: BPGM.
* 2,3-Bisphospho-D-glycerate <=> 3-Phospho-D-glycerate. 2,3-Bisphospho-D-glycerate + Protein histidine <=> 3-Phospho-D-glycerate + Protein N(tau)-phospho-L-histidine (R01516, EC 5.4.2.11). Catalysed by bisphosphoglycerate/phosphoglycerate mutase: BPGM.
* 2,3-Bisphospho-D-glycerate => 2-Phospho-D-glycerate. 2,3-Bisphospho-D-glycerate + H2O <=> 2-Phospho-D-glycerate + Orthophosphate (R09532, EC 3.1.3.80). Catalysed by multiple inositol-polyphosphate phosphatase / 2,3-bisphosphoglycerate 3-phosphatase: MINPP1 (118243851).
* Acetate => Acetyl-CoA. ATP + Acetate + CoA <=> AMP + Diphosphate + Acetyl-CoA (R00235, EC 6.2.1.1). Catalysed by acetyl-CoA synthetase: ACSS2 (118248736), ACSS1 (118257257).
* Acetaldehyde <=> Acetate. Acetaldehyde + NAD+ + H2O <=> Acetate + NADH + H+ (R00710, EC 1.2.1.3). Catalysed by aldehyde dehydrogenase (NAD+): 118255013, 118255053, 118255135, ALDH2 (118257592); aldehyde dehydrogenase family 9 member A1: ALDH9A1 (118243559); aldehyde dehydrogenase family 7 member A1: ALDH7A1 (118255955).
* Acetaldehyde <=> Acetate. Acetaldehyde + NADP+ + H2O <=> Acetate + NADPH + H+ (R00711, EC 1.2.1.5). Catalysed by aldehyde dehydrogenase (NAD(P)+): 118244692, 118244693.
* (S)-Lactate <=> Pyruvate. (S)-Lactate + NAD+ <=> Pyruvate + NADH + H+ (R00703, EC 1.1.1.27). Catalysed by L-lactate dehydrogenase: LDHA (118244407), LDHB (118245133).
* Ethanol <=> Acetaldehyde. Ethanol + NADP+ <=> Acetaldehyde + NADPH + H+ (R00746, EC 1.1.1.2). Catalysed by alcohol dehydrogenase (NADP+): AKR1A1 (118243461).
* Ethanol <=> Acetaldehyde. Ethanol + NAD+ <=> Acetaldehyde + NADH + H+ (R00754, EC 1.1.1.1). Catalysed by S-(hydroxymethyl)glutathione dehydrogenase / alcohol dehydrogenase: 118250534; alcohol dehydrogenase 1/7: 118243545, 118245725, 118259454, 118261538.
* D-Glucose 1-phosphate <=> alpha-D-Glucose 6-phosphate (R00959, EC 5.4.2.2). Catalysed by phosphoglucomutase: PGM1 (118256968); phosphoglucomutase / phosphopentomutase: PGM2 (118252174).

Modules complete in this genome
* Glycolysis, core module involving three-carbon compounds (M00002)
* Gluconeogenesis, oxaloacetate => fructose-6P (M00003)
* Glycolysis (Embden-Meyerhof pathway), glucose => pyruvate (M00001)
* Pyruvate oxidation, pyruvate => acetyl-CoA (M00307)
